Ubiquinone biosynthesis in Tetragenococcus halophilus NBRC 12172

Genome GCF_000283615.1 (Bacilli); 1 of 9 orthologous groups present.

- UbiH, 2-polyprenyl-6-methoxyphenol hydroxylase (COG0654; EC 1.14.13.240): TEH_RS08120 (WP_014125040.1, 398 aa)
Not found in this genome: UbiC (COG3161), UbiA (COG0382), UbiD (COG0043), UbiX (COG0163), AarF (COG0661), UbiG (COG2227), COQ7 (COG2941), COQ4 (COG5031)
